A KEGG organism pathway
Organism: Caldimicrobium thiodismutans (Prokaryotes > Bacteria > Thermodesulfobacteriota > Caldimicrobium)
Projected from a reference pathway through KEGG orthologs, so not all of it need apply to this organism.

## Genes
THC_0701: hypothetical protein [K12340]
THC_0101: hypothetical protein [K12340]
THC_1578: preprotein translocase subunit SecF [K12257]
THC_0122: preprotein translocase subunit SecE [K03073]
THC_0818: preprotein translocase subunit SecG [K03075]
THC_1698: preprotein translocase subunit SecY [K03076]
THC_1772: preprotein translocase subunit YajC [K03210]
THC_1806: preprotein translocase subunit YajC [K03217]
THC_1284: preprotein translocase subunit SecA [K03070; EC 7.4.2.8]
THC_1065: signal recognition particle-docking protein FtsY [K03110]
THC_1026: signal recognition particle protein [K03106; EC 3.6.5.4]
THC_0452: preprotein translocase subunit TatA [K03116]
THC_0864: hypothetical protein [K03117]
THC_0863: hypothetical protein [K03118]
THC_0202: preprotein translocase subunit TatC [K03118]
THC_0453: preprotein translocase subunit TatC [K03118]

The pathway described above: Bacterial secretion system - Caldimicrobium thiodismutans
KEGG pathway cthi03070
Class: Environmental Information Processing > Membrane transport
